Lipoic acid metabolism - Rhodoferax koreensis
KEGG pathway rhy00785
Organism: Rhodoferax koreensis (Prokaryotes > Bacteria > Betaproteobacteria > Rhodoferax)
Derived from the reference map by orthology, which does not show that the pathway is active here.
Class: Metabolism > Metabolism of cofactors and vitamins

Pyruvate oxidation, pyruvate => acetyl-CoA (module M00307, complete in this genome):
Step 1: Pyruvate + Thiamin diphosphate => 2-(alpha-Hydroxyethyl)thiamine diphosphate. Pyruvate + Thiamin diphosphate <=> 2-(alpha-Hydroxyethyl)thiamine diphosphate + CO2 (R00014, EC 1.2.4.1). Catalysed by pyruvate dehydrogenase E1 component: RD110_04690, RD110_16175.
Step 2: 2-(alpha-Hydroxyethyl)thiamine diphosphate + Enzyme N6-(lipoyl)lysine <=> [Dihydrolipoyllysine-residue acetyltransferase] S-acetyldihydrolipoyllysine + Thiamin diphosphate (R03270, EC 1.2.4.1). Catalysed by pyruvate dehydrogenase E1 component: RD110_04690, RD110_16175.
Step 3: [Dihydrolipoyllysine-residue acetyltransferase] S-acetyldihydrolipoyllysine => Acetyl-CoA + Enzyme N6-(dihydrolipoyl)lysine. Acetyl-CoA + Enzyme N6-(dihydrolipoyl)lysine <=> CoA + [Dihydrolipoyllysine-residue acetyltransferase] S-acetyldihydrolipoyllysine (R02569, EC 2.3.1.12). Catalysed by pyruvate dehydrogenase E2 component (dihydrolipoyllysine-residue acetyltransferase): RD110_16170.
- Alternative to steps 1-3: Pyruvate => Acetyl-CoA. Pyruvate + CoA + NAD+ <=> Acetyl-CoA + CO2 + NADH + H+ (R00209, EC 1.2.1.104). Catalysed by pyruvate dehydrogenase E1 component: RD110_04690, RD110_16175; dihydrolipoyl dehydrogenase: RD110_08970, RD110_16160; pyruvate dehydrogenase E2 component (dihydrolipoyllysine-residue acetyltransferase): RD110_16170.
Step 4: Enzyme N6-(dihydrolipoyl)lysine <=> Enzyme N6-(lipoyl)lysine. Enzyme N6-(dihydrolipoyl)lysine + NAD+ <=> Enzyme N6-(lipoyl)lysine + NADH + H+ (R07618, EC 1.8.1.4). Catalysed by dihydrolipoyl dehydrogenase: RD110_08970, RD110_16160.

Lipoic acid biosynthesis, plants and bacteria, octanoyl-ACP => dihydrolipoyl-E2/H (module M00881, complete in this genome):
Step 1: Octanoyl-[acp] => [Lipoyl-carrier protein E2]-N6-octanoyl-L-lysine. Octanoyl-[acp] + Lipoyl-carrier protein E2 <=> [Lipoyl-carrier protein E2]-N6-octanoyl-L-lysine + Acyl-carrier protein (R12427, EC 2.3.1.181). Catalysed by lipoyl(octanoyl) transferase: RD110_02675.
Step 2: [Lipoyl-carrier protein E2]-N6-octanoyl-L-lysine => Enzyme N6-(dihydrolipoyl)lysine. [Lipoyl-carrier protein E2]-N6-octanoyl-L-lysine + [Fe-S] cluster scaffold protein carrying a [4Fe-4S]2+ cluster + 2 S-Adenosyl-L-methionine + 2 Reduced [2Fe-2S] ferredoxin + 8 H+ <=> Enzyme N6-(dihydrolipoyl)lysine + [Fe-S] cluster scaffold protein + 2 Hydrogen sulfide + 4 Fe2+ + 2 L-Methionine + 2 5'-Deoxyadenosine + 2 Oxidized [2Fe-2S] ferredoxin (R12423, EC 2.8.1.8). Catalysed by lipoyl synthase: RD110_02670.
Step 3: From the substrate of step 1: Octanoyl-[acp] => [Glycine cleavage system H]-N6-octanoyl-L-lysine. Octanoyl-[acp] + Glycine cleavage system H <=> [Glycine cleavage system H]-N6-octanoyl-L-lysine + Acyl-carrier protein (R12428, EC 2.3.1.181). Catalysed by lipoyl(octanoyl) transferase: RD110_02675.
Step 4: [Glycine cleavage system H]-N6-octanoyl-L-lysine => Dihydrolipoylprotein. [Glycine cleavage system H]-N6-octanoyl-L-lysine + [Fe-S] cluster scaffold protein carrying a [4Fe-4S]2+ cluster + 2 S-Adenosyl-L-methionine + 2 Reduced [2Fe-2S] ferredoxin + 8 H+ <=> Dihydrolipoylprotein + [Fe-S] cluster scaffold protein + 2 Hydrogen sulfide + 4 Fe2+ + 2 L-Methionine + 2 5'-Deoxyadenosine + 2 Oxidized [2Fe-2S] ferredoxin (R12424, EC 2.8.1.8). Catalysed by lipoyl synthase: RD110_02670.

Glycine cleavage system (module M00621, complete in this genome):
Step 1: Glycine + Lipoylprotein <=> [Protein]-S8-aminomethyldihydrolipoyllysine + CO2 (R03425, EC 1.4.4.2). Catalysed by glycine cleavage system P protein (glycine dehydrogenase): RD110_12400.
Step 2: [Protein]-S8-aminomethyldihydrolipoyllysine + Tetrahydrofolate <=> Dihydrolipoylprotein + 5,10-Methylenetetrahydrofolate + Ammonia (R04125, EC 2.1.2.10). Catalysed by glycine cleavage system T protein (aminomethyltransferase): gcvT (RD110_12410).
Step 3: Dihydrolipoylprotein <=> Lipoylprotein. Dihydrolipoylprotein + NAD+ <=> Lipoylprotein + NADH + H+ (R03815, EC 1.8.1.4). Catalysed by dihydrolipoyl dehydrogenase: RD110_08970, RD110_16160.
Step 4: From the substrate of step 2: Glycine + Tetrahydrofolate => Ammonia + 5,10-Methylenetetrahydrofolate. Glycine + Tetrahydrofolate + NAD+ <=> 5,10-Methylenetetrahydrofolate + Ammonia + CO2 + NADH + H+ (R01221, EC 1.4.1.27). Catalysed by glycine cleavage system P protein (glycine dehydrogenase): RD110_12400; dihydrolipoyl dehydrogenase: RD110_08970, RD110_16160; glycine cleavage system T protein (aminomethyltransferase): gcvT; glycine cleavage system H protein: RD110_12405.

Further reactions:
- 2-Oxoglutarate + Thiamin diphosphate => 3-Carboxy-1-hydroxypropyl-ThPP. 2-Oxoglutarate + Thiamin diphosphate <=> 3-Carboxy-1-hydroxypropyl-ThPP + CO2 (R00621, EC 1.2.4.2). Catalysed by 2-oxoglutarate dehydrogenase E1 component: RD110_08960.
- 3-Carboxy-1-hydroxypropyl-ThPP + Enzyme N6-(lipoyl)lysine <=> [Dihydrolipoyllysine-residue succinyltransferase] S-succinyldihydrolipoyllysine + Thiamin diphosphate (R03316, EC 1.2.4.2). Catalysed by 2-oxoglutarate dehydrogenase E1 component: RD110_08960.
- [Dihydrolipoyllysine-residue succinyltransferase] S-glutaryldihydrolipoyllysine => Enzyme N6-(dihydrolipoyl)lysine + Glutaryl-CoA. Glutaryl-CoA + Enzyme N6-(dihydrolipoyl)lysine <=> CoA + [Dihydrolipoyllysine-residue succinyltransferase] S-glutaryldihydrolipoyllysine (R02571, EC 2.3.1.61). Catalysed by 2-oxoglutarate dehydrogenase E2 component (dihydrolipoamide succinyltransferase): RD110_08965.
- [Dihydrolipoyllysine-residue succinyltransferase] S-succinyldihydrolipoyllysine => Succinyl-CoA + Enzyme N6-(dihydrolipoyl)lysine. Succinyl-CoA + Enzyme N6-(dihydrolipoyl)lysine <=> CoA + [Dihydrolipoyllysine-residue succinyltransferase] S-succinyldihydrolipoyllysine (R02570, EC 2.3.1.61). Catalysed by 2-oxoglutarate dehydrogenase E2 component (dihydrolipoamide succinyltransferase): RD110_08965.

Compounds on the reference map, across all species:
CO2; Ammonia; Pyruvate; Acetyl-CoA; 2-Oxoglutarate; Glycine; Thiamin diphosphate; Succinyl-CoA; Tetrahydrofolate; 3-Methyl-2-oxobutanoic acid; 5,10-Methylenetetrahydrofolate; 4-Methyl-2-oxopentanoate; 2-Oxoadipate; Glutaryl-CoA; 2-Methylpropanoyl-CoA; (S)-3-Methyl-2-oxopentanoic acid; [Protein]-S8-aminomethyldihydrolipoyllysine; Octanoyl-CoA; Lipoylprotein; Dihydrolipoate; 3-Methylbutanoyl-CoA; Dihydrolipoylprotein; 2-(alpha-Hydroxyethyl)thiamine diphosphate; 3-Carboxy-1-hydroxypropyl-ThPP; Octanoyl-[acp]; [Dihydrolipoyllysine-residue succinyltransferase] S-glutaryldihydrolipoyllysine; Octanoic acid; Enzyme N6-(lipoyl)lysine; Enzyme N6-(dihydrolipoyl)lysine; 3-Methyl-1-hydroxybutyl-ThPP; [Dihydrolipoyllysine-residue (2-methylpropanoyl)transferase] S-(3-methylbutanoyl)dihydrolipoyllysine; 2-Methyl-1-hydroxypropyl-ThPP; [Dihydrolipoyllysine-residue (2-methylpropanoyl)transferase] S-(2-methylpropanoyl)dihydrolipoyllysine; 2-Methyl-1-hydroxybutyl-ThPP; [Dihydrolipoyllysine-residue (2-methylpropanoyl)transferase] S-(2-methylbutanoyl)dihydrolipoyllysine; (S)-2-Methylbutanoyl-CoA; Lipoyl-AMP; (R)-Lipoate; [Dihydrolipoyllysine-residue succinyltransferase] S-succinyldihydrolipoyllysine; [Dihydrolipoyllysine-residue acetyltransferase] S-acetyldihydrolipoyllysine; [Glycine cleavage system H]-N6-octanoyl-L-lysine; [Lipoyl-carrier protein E2]-N6-octanoyl-L-lysine; Dihydrolipoyl-AMP; 4-Carboxy-1-hydroxybutyryl-ThPP

Modules complete in this genome:
- Glycine cleavage system (M00621)
- Pyruvate oxidation, pyruvate => acetyl-CoA (M00307)
- Lipoic acid biosynthesis, plants and bacteria, octanoyl-ACP => dihydrolipoyl-E2/H (M00881)

Related pathways:
- Citrate cycle (TCA cycle); Fatty acid biosynthesis; Glycine, serine and threonine metabolism; Valine, leucine and isoleucine degradation; Lysine degradation; Pyruvate metabolism
